Lipopolysaccharide biosynthesis in Sphingomonas sinipercae

Class: Bacterial outer membrane biogenesis. Proteins placed by automatic annotation (unreviewed entries).

Member: 3-deoxy-8-phosphooctulonate synthase (EC 2.5.1.55). Genes: kdsA (G7078_00760, A0A6G7ZKF7)
  D-arabinose 5-phosphate + phosphoenolpyruvate + H2O = 3-deoxy-alpha-D-manno-2-octulosonate-8-phosphate + phosphate [RHEA:14053]
